A KEGG organism pathway
Organism: Victivallales bacterium CCUG 44730 (Prokaryotes > Bacteria > Lentisphaerota > unclassified Victivallales)
Genes are placed on KEGG's reference pathway by orthology. The organism may not use every step.

[Reaction sequence 1]
1. Phosphatidate => CDP-diacylglycerol. CTP + Phosphatidate <=> Diphosphate + CDP-diacylglycerol (R01799, EC 2.7.7.41). Catalysed by phosphatidate cytidylyltransferase: C5Q97_12095.
2. CDP-diacylglycerol => Phosphatidylserine. CDP-diacylglycerol + L-Serine <=> CMP + Phosphatidylserine (R01800, EC 2.7.8.8). Catalysed by CDP-diacylglycerol---serine O-phosphatidyltransferase: C5Q97_15120.
3. Phosphatidylserine => Phosphatidylethanolamine. Phosphatidylserine <=> Phosphatidylethanolamine + CO2 (R02055, EC 4.1.1.65). Catalysed by phosphatidylserine decarboxylase: C5Q97_17670, C5Q97_15115.

[Further reactions]
  sn-Glycero-3-phosphocholine => sn-Glycerol 3-phosphate + Choline. sn-Glycero-3-phosphocholine + H2O <=> Choline + sn-Glycerol 3-phosphate (R01030, EC 3.1.4.46). Catalysed by glycerophosphoryl diester phosphodiesterase: C5Q97_17700, C5Q97_21115, C5Q97_14415, C5Q97_05425, C5Q97_05450, C5Q97_00525, C5Q97_05560, C5Q97_09925, C5Q97_13180.
  sn-Glycerol 3-phosphate <=> Glycerone phosphate. sn-Glycerol 3-phosphate + NAD+ <=> Glycerone phosphate + NADH + H+ (R00842, EC 1.1.1.94). Catalysed by glycerol-3-phosphate dehydrogenase (NAD(P)+): C5Q97_00530, C5Q97_07210.
  1-Acyl-sn-glycerol 3-phosphate => Phosphatidate. Phosphatidate + CoA <=> 1-Acyl-sn-glycerol 3-phosphate + Acyl-CoA (R02241, EC 2.3.1.51). Catalysed by 1-acyl-sn-glycerol-3-phosphate acyltransferase: C5Q97_07395, C5Q97_08925.
  Glycerone phosphate => sn-Glycerol 1-phosphate. sn-Glycerol 1-phosphate + NAD+ <=> Glycerone phosphate + NADH + H+ (R05679, EC 1.1.1.261). Catalysed by glycerol-1-phosphate dehydrogenase [NAD(P)+]: C5Q97_09830.
  Glycerone phosphate => sn-Glycerol 1-phosphate. sn-Glycerol 1-phosphate + NADP+ <=> Glycerone phosphate + NADPH + H+ (R05680, EC 1.1.1.261). Catalysed by glycerol-1-phosphate dehydrogenase [NAD(P)+]: C5Q97_09830.
  sn-Glycerol 3-phosphate <=> Glycerone phosphate. sn-Glycerol 3-phosphate + NADP+ <=> Glycerone phosphate + NADPH + H+ (R00844, EC 1.1.1.94). Catalysed by glycerol-3-phosphate dehydrogenase (NAD(P)+): C5Q97_00530, C5Q97_07210.
  sn-Glycerol 3-phosphate <=> Glycerone phosphate. sn-Glycerol 3-phosphate + FAD <=> Glycerone phosphate + FADH2 (R00848, EC 1.1.5.3). Catalysed by glycerol-3-phosphate dehydrogenase: C5Q97_05435.
  sn-Glycerol 3-phosphate => 1-Acyl-sn-glycerol 3-phosphate. Acyl phosphate + sn-Glycerol 3-phosphate <=> 1-Acyl-sn-glycerol 3-phosphate + Orthophosphate (R12241, EC 2.3.1.275). Catalysed by acyl phosphate:glycerol-3-phosphate acyltransferase: plsY (C5Q97_07205).
  sn-Glycero-3-phosphoethanolamine => Ethanolamine + sn-Glycerol 3-phosphate. sn-Glycero-3-phosphoethanolamine + H2O <=> Ethanolamine + sn-Glycerol 3-phosphate (R01470, EC 3.1.4.46). Catalysed by glycerophosphoryl diester phosphodiesterase: C5Q97_17700, C5Q97_21115, C5Q97_14415, C5Q97_05425, C5Q97_05450, C5Q97_00525, C5Q97_05560, C5Q97_09925, C5Q97_13180.
  2-Acyl-sn-glycero-3-phosphoethanolamine => Phosphatidylethanolamine. Acyl-[acyl-carrier protein] + 2-Acyl-sn-glycero-3-phosphoethanolamine <=> Acyl-carrier protein + Phosphatidylethanolamine (R04864, EC 2.3.1.40). Catalysed by acyl-[acyl-carrier-protein]-phospholipid O-acyltransferase / long-chain-fatty-acid--[acyl-carrier-protein] ligase: C5Q97_10445.
  CDP-diacylglycerol => Phosphatidylglycerophosphate. CDP-diacylglycerol + sn-Glycerol 3-phosphate <=> CMP + Phosphatidylglycerophosphate (R01801, EC 2.7.8.5). Catalysed by CDP-diacylglycerol---glycerol-3-phosphate 3-phosphatidyltransferase: pgsA (C5Q97_05340).
  Phosphatidylglycerol => Cardiolipin. 2 Phosphatidylglycerol <=> Cardiolipin + Glycerol (R07390, EC 2.7.8.-). Catalysed by cardiolipin synthase A/B: cls (C5Q97_17900).

The pathway described above: Glycerophospholipid metabolism - Victivallales bacterium CCUG 44730
KEGG pathway vbc00564
Class: Metabolism > Lipid metabolism

[Modules complete in this genome]
  Phosphatidylethanolamine (PE) biosynthesis, PA => PS => PE (M00093)
